Organism: Ammoniphilus oxalaticus. Proteins placed by automatic annotation (unreviewed entries).

Sub-pathway: dUMP from dCTP (dUTP route)
Step 2 of 2: dUTP diphosphatase (EC 3.6.1.23). Genes: dut (BEP19_07715, A0A419SL67)
  dUTP + H2O = dUMP + diphosphate + H(+) [RHEA:10248]

Pathway: dUMP biosynthesis (pyrimidine metabolism) in Ammoniphilus oxalaticus.
